Organism: Bacteroides faecichinchillae. Proteins placed by automatic annotation (unreviewed entries).

Sub-pathway: chorismate from D-erythrose 4-phosphate and phosphoenolpyruvate
Step 3 of 7: 3-dehydroquinate dehydratase (EC 4.2.1.10). Genes: aroQ (SAMN05444349_10292, A0A1M4TDU1)
  3-dehydroquinate = 3-dehydroshikimate + H2O [RHEA:21096]
Step 5 of 7: shikimate kinase (EC 2.7.1.71). Genes: aroK (SAMN05444349_11343, A0A1M4ZPY7)
  shikimate + ATP = 3-phosphoshikimate + ADP + H(+) [RHEA:13121]
Step 6 of 7: 3-phosphoshikimate 1-carboxyvinyltransferase (EC 2.5.1.19). Genes: aroA (SAMN05444349_106111, A0A1M4WI68)
  3-phosphoshikimate + phosphoenolpyruvate = 5-O-(1-carboxyvinyl)-3-phosphoshikimate + phosphate [RHEA:21256]
Step 7 of 7: chorismate synthase (EC 4.2.3.5). Genes: aroC (SAMN05444349_11063, A0A1M4YD02)
  5-O-(1-carboxyvinyl)-3-phosphoshikimate = chorismate + phosphate [RHEA:21020]

Pathway: chorismate biosynthesis (metabolic intermediate biosynthesis) in Bacteroides faecichinchillae.
